Organism: Elaeis guineensis
Source: MapMan bin assignment (PLAZA 5.0)

Genes assigned to this bin (1):
- p5.00_sc00107_p0004

MapMan bin: Protein homeostasis > ubiquitin-proteasome system > ubiquitin-fold protein conjugation > RUB/NEDD8 conjugation (neddylation) > RUB activating E1 heterodimer > small component AXR1/AXL
Identifier: 19.2.2.3.2.2
Parent bin: Protein homeostasis > ubiquitin-proteasome system > ubiquitin-fold protein conjugation > RUB/NEDD8 conjugation (neddylation) > RUB activating E1 heterodimer
